Glycine cleavage in Robiginitalea biformata HTCC2501

Genome GCF_000024125.1 (Bacteroidota); 5 of 5 orthologous groups present.

- GcvP1, Glycine cleavage system protein P (pyridoxal-binding), N-terminal domain (COG0403; EC 1.4.4.2): RB2501_RS06280 (WP_015753924.1, 949 aa)
  N(6)-[(R)-lipoyl]-L-lysyl-[glycine-cleavage complex H protein] + glycine + H(+) = N(6)-[(R)-S(8)-aminomethyldihydrolipoyl]-L-lysyl-[glycine-cleavage complex H protein] + CO2
- GcvP2, Glycine cleavage system protein P (pyridoxal-binding), C-terminal domain (COG1003; EC 1.4.4.2): RB2501_RS06280 (WP_015753924.1, 949 aa)
  N(6)-[(R)-lipoyl]-L-lysyl-[glycine-cleavage complex H protein] + glycine + H(+) = N(6)-[(R)-S(8)-aminomethyldihydrolipoyl]-L-lysyl-[glycine-cleavage complex H protein] + CO2
- GcvT, Glycine cleavage system protein T (aminomethyltransferase) (COG0404; EC 2.1.2.10): RB2501_RS09365 (WP_015754552.1, 361 aa)
  N(6)-[(R)-S(8)-aminomethyldihydrolipoyl]-L-lysyl-[protein] + (6S)-5,6,7,8-tetrahydrofolate = N(6)-[(R)-dihydrolipoyl]-L-lysyl-[protein] + (6R)-5,10-methylene-5,6,7,8-tetrahydrofolate + NH4(+)
- GcvH, Glycine cleavage system protein H (lipoate-binding) (COG0509): RB2501_RS00305 (WP_012813645.1, 126 aa)
- Lpd, Dihydrolipoyl dehydrogenase (COG1249; EC 1.8.1.4): RB2501_RS01580 (WP_015752963.1, 448 aa), RB2501_RS09095 (WP_015754497.1, 463 aa), RB2501_RS10665 (WP_015754825.1, 466 aa)
  N(6)-[(R)-dihydrolipoyl]-L-lysyl-[protein] + NAD(+) = N(6)-[(R)-lipoyl]-L-lysyl-[protein] + NADH + H(+)
